Toll-like Receptor Cascades

Organism: Rattus norvegicus
Source: Reactome R-RNO-168898; GO: toll-like receptor signaling pathway (GO:0002224)

Inferred computationally, by protein orthology, from the curated human pathway; names of forms and residue numbers follow that pathway's proteins.

Parent pathway: Innate Immune System
Child pathways:
- Toll Like Receptor 4 (TLR4) Cascade
- Toll Like Receptor 9 (TLR9) Cascade
- Toll Like Receptor 5 (TLR5) Cascade
- Toll Like Receptor 7/8 (TLR7/8) Cascade
- Toll Like Receptor 10 (TLR10) Cascade
- Toll Like Receptor 3 (TLR3) Cascade
- Regulation of TLR by endogenous ligand
- Toll Like Receptor 2 (TLR2) Cascade
- Trafficking and processing of endosomal TLR

PMID: 15950447, 15976490, 15585605, 12893815, 14751757

Genes (sub-pathways included) (149): A0A0G2K130, A0A8I6AM21, A0A8I6AT35, Ager, Alpk1, Apob, App, Atf1, Atf2, B1WBX1, B2RYE1, Birc2, Bpi, Btrc, Casp8, Cd14, Cd180, Cd36, Chuk, Cnpy3, Creb1, Ctsb, Ctsk, Ctsl, Ctss, Cul1, Dnm1, Dnm2, Dnm3, Dusp3, Dusp4, Dusp6, Dusp7, Ecsit, Eea1, F7FLN8, Fadd, Fbxw11, Fga, Fgb, Fgg, Fos, Gsdmd, Gsdme, Hmgb1-ps33, Hmgb1-ps34, Hmgb1l2, Hsp90b1, Ikbkb, Ikbke, Ikbkg, Irak1, Irak2, Irf3, Irf5, Irf7, Jun, Lbp, Lgmn, Lrrc14, Ly86, Ly96, Map2k3, Map2k6, Map2k7, Map3k1, Map3k7, Map3k8, Mapk1, Mapk10, Mapk11, Mapk14, Mapk3, Mapk7, Mapk8, Mapk9, Mapkapk2, Mapkapk3, N4bp1, Nfkb1, Nfkbia, Nfkbib, Nkiras1, Nkiras2, Nlrc5, Nlrx1, Nod1, Nod2, Optn, Peli2, Pik3c3, Pik3r4, Plcg2, Ppp2ca, Ppp2cb, Ppp2r1a, Ppp2r1b, Ppp2r5d, Ptpn11, Ptpn4, Q5U2Z4, Rbsn, Rela, Ripk1, Ripk2, Ripk3, Rps27a, Rps6ka1, Rps6ka2, Rps6ka3, Rps6ka5, S100a1, S100a8, S100a9, S100b, Sarm1, Skp1, Slc15a4, Tab1, Tab2, Tab3, Tasl, Tbk1, Ticam1, Ticam2, Tifa, Tirap, Tlr1, Tlr10, Tlr2, Tlr4, Tlr6, Tlr8, Tlr9, Tnip2, Traf2, Traf3, Traf6, Uba52, Ubb, Ubc, Ube2d1, Ube2d2, Ube2d3, Ube2n, Unc93b1, Usp14, Usp18, Vrk3